Protoporphyrin-IX biosynthesis in Mycolicibacterium frederiksbergense

Class: Porphyrin-containing compound metabolism. Proteins placed by automatic annotation (unreviewed entries).

Sub-pathway: 5-aminolevulinate from L-glutamyl-tRNA(Glu)
Step 1 of 2: glutamyl-tRNA reductase (EC 1.2.1.70). Genes: hemA (EXE63_10715, A0A6H0S1R9)
  (S)-4-amino-5-oxopentanoate + tRNA(Glu) + NADP(+) = L-glutamyl-tRNA(Glu) + NADPH + H(+) [RHEA:12344]
Step 2 of 2: glutamate-1-semialdehyde 2,1-aminomutase (EC 5.4.3.8). Genes: hemL (EXE63_10640, A0A6H0S4N6)
  (S)-4-amino-5-oxopentanoate = 5-aminolevulinate [RHEA:14265]

Sub-pathway: coproporphyrinogen-III from 5-aminolevulinate
Step 1 of 4: porphobilinogen synthase (EC 4.2.1.24). Genes: hemB (EXE63_10700, A0A6H0S4P5)
  2 5-aminolevulinate = porphobilinogen + 2 H2O + H(+) [RHEA:24064]
Step 4 of 4: uroporphyrinogen decarboxylase (EC 4.1.1.37). Genes: hemE (EXE63_31790, A0A6H0SCB2)
  uroporphyrinogen III + 4 H(+) = coproporphyrinogen III + 4 CO2 [RHEA:19865]
